Benzoate degradation - Acidovorax temperans
KEGG pathway atem00362
Organism: Acidovorax temperans (Prokaryotes > Bacteria > Betaproteobacteria > Acidovorax)
Derived from the reference map by orthology, which does not show that the pathway is active here.
Class: Metabolism > Xenobiotics biodegradation and metabolism

## Benzene/toluene degradation, benzene => catechol / toluene => 3-methylcatechol (module M00547, complete in this genome)
1. Benzene => cis-1,2-Dihydrobenzene-1,2-diol. Benzene + Oxygen + NADH + H+ <=> cis-1,2-Dihydrobenzene-1,2-diol + NAD+ (R03543, EC 1.14.12.3). Catalysed by benzene/toluene/chlorobenzene dioxygenase subunit alpha: PQV96_18710; benzene/toluene/chlorobenzene dioxygenase subunit beta: PQV96_18705; benzene/toluene/chlorobenzene dioxygenase ferredoxin component: PQV96_18700; benzene/toluene/chlorobenzene dioxygenase ferredoxin reductase component: PQV96_18695.
2. cis-1,2-Dihydrobenzene-1,2-diol => Catechol. cis-1,2-Dihydrobenzene-1,2-diol + NAD+ <=> Catechol + NADH + H+ (R00812, EC 1.3.1.19). Catalysed by cis-1,2-dihydrobenzene-1,2-diol/chlorobenzene dihydrodiol dehydrogenase: bphB (PQV96_18690).
3. New starting compound: Toluene => Toluene-cis-dihydrodiol. Toluene + Oxygen + NADH + H+ <=> Toluene-cis-dihydrodiol + NAD+ (R03559, EC 1.14.12.11). Catalysed by benzene/toluene/chlorobenzene dioxygenase subunit alpha: PQV96_18710; benzene/toluene/chlorobenzene dioxygenase subunit beta: PQV96_18705; benzene/toluene/chlorobenzene dioxygenase ferredoxin component: PQV96_18700; benzene/toluene/chlorobenzene dioxygenase ferredoxin reductase component: PQV96_18695.
4. Toluene-cis-dihydrodiol => 2,3-Dihydroxytoluene. Toluene-cis-dihydrodiol + NAD+ <=> 2,3-Dihydroxytoluene + NADH + H+ (R04088, EC 1.3.1.19). Catalysed by cis-1,2-dihydrobenzene-1,2-diol/chlorobenzene dihydrodiol dehydrogenase: bphB.

## Catechol ortho-cleavage, catechol => 3-oxoadipate (module M00568, partly present)
1. Catechol => cis,cis-Muconate. Reaction R00817. No gene is listed for this step.
2. cis,cis-Muconate <=> (S)-5-Oxo-2,5-dihydrofuran-2-acetate (R06989, EC 5.5.1.1). Catalysed by muconate cycloisomerase: PQV96_10465.
3. (S)-5-Oxo-2,5-dihydrofuran-2-acetate <=> 2-Oxo-2,3-dihydrofuran-5-acetate (R06990, EC 5.3.3.4). Catalysed by muconolactone D-isomerase: catC (PQV96_10470).
4. 2-Oxo-2,3-dihydrofuran-5-acetate => 3-Oxoadipate. Reaction R02991. No gene is listed for this step.

## Further reactions
- Cyclohexane-1-carboxylate => trans-4-Hydroxycyclohexanecarboxylate. Cyclohexane-1-carboxylate + 2 Reduced ferredoxin + Oxygen + 2 H+ <=> trans-4-Hydroxycyclohexanecarboxylate + 2 Oxidized ferredoxin + H2O (R13327, EC 1.14.15.40). Catalysed by 3-phenylpropionate/trans-cinnamate dioxygenase ferredoxin reductase component: PQV96_06870; ferredoxin, 2Fe-2S: PQV96_07110, fdx (PQV96_10675).
- 2-Hydroxy-2,4-pentadienoate => 4-Hydroxy-2-oxopentanoate. 2-Hydroxy-2,4-pentadienoate + H2O <=> 4-Hydroxy-2-oxopentanoate (R02601, EC 4.2.1.80). Catalysed by 2-keto-4-pentenoate hydratase: todJ (PQV96_18680).
- 4-Hydroxy-2-oxopentanoate => Acetaldehyde + Pyruvate. Acetaldehyde + Pyruvate <=> 4-Hydroxy-2-oxopentanoate (R00750, EC 4.1.3.39). Catalysed by 4-hydroxy 2-oxovalerate aldolase: dmpG (PQV96_18670).
- Acetaldehyde <=> Acetyl-CoA. Acetaldehyde + CoA + NAD+ <=> Acetyl-CoA + NADH + H+ (R00228, EC 1.2.1.10). Catalysed by acetaldehyde dehydrogenase: PQV96_18675.
- 2-Hydroxymuconate <=> gamma-Oxalocrotonate (R03966, EC 5.3.2.6). Catalysed by 4-oxalocrotonate tautomerase: PQV96_01475.
- 3-Oxoadipyl-CoA => Succinyl-CoA + Acetyl-CoA. Succinyl-CoA + Acetyl-CoA <=> CoA + 3-Oxoadipyl-CoA (R00829, EC 2.3.1.16, 2.3.1.174). Catalysed by acetyl-CoA acyltransferase: PQV96_07015, PQV96_11875, PQV96_17000, PQV96_17545; 3-oxoadipyl-CoA thiolase: pcaF (PQV96_04295).
- 2-Carboxy-2,5-dihydro-5-oxofuran-2-acetate <=> 2-Oxo-2,3-dihydrofuran-5-acetate. 2-Carboxy-2,5-dihydro-5-oxofuran-2-acetate <=> 2-Oxo-2,3-dihydrofuran-5-acetate + CO2 (R03470, EC 4.1.1.44). Catalysed by 4-carboxymuconolactone decarboxylase: PQV96_11185.
- 3,4-Dihydroxybenzoate => 4-Carboxy-2-hydroxymuconate semialdehyde. 3,4-Dihydroxybenzoate + Oxygen <=> 4-Carboxy-2-hydroxymuconate semialdehyde (R01632, EC 1.13.11.8). Catalysed by protocatechuate 4,5-dioxygenase, alpha chain: ligA (PQV96_01120); protocatechuate 4,5-dioxygenase, beta chain: PQV96_01125.
- Parapyruvate => Pyruvate. Parapyruvate <=> 2 Pyruvate (R00008, EC 4.1.3.17). Catalysed by 4-hydroxy-4-methyl-2-oxoglutarate aldolase: ligK (PQV96_01105).
- 4-Hydroxybenzoate <=> 3,4-Dihydroxybenzoate. 4-Hydroxybenzoate + Oxygen + NADPH + H+ <=> 3,4-Dihydroxybenzoate + NADP+ + H2O (R01298, EC 1.14.13.2). Catalysed by p-hydroxybenzoate 3-monooxygenase: pobA (PQV96_16285).
- Pimeloyl-CoA => 6-Carboxyhex-2-enoyl-CoA. Pimeloyl-CoA + NAD+ <=> 6-Carboxyhex-2-enoyl-CoA + NADH + H+ (R05311, EC 1.3.1.62). Catalysed by pimeloyl-CoA dehydrogenase large subunit: PQV96_16995; pimeloyl-CoA dehydrogenase small subunit: PQV96_16990.
- 3-Hydroxypimeloyl-CoA => 3-Oxopimeloyl-CoA. 3-Hydroxypimeloyl-CoA + NAD+ <=> 3-Oxopimeloyl-CoA + NADH + H+ (R05305, EC 1.1.1.35). Catalysed by 3-hydroxyacyl-CoA dehydrogenase: PQV96_11880, PQV96_17005, PQV96_17555.
- 3-Oxopimeloyl-CoA => Glutaryl-CoA. 3-Oxopimeloyl-CoA + CoA <=> Glutaryl-CoA + Acetyl-CoA (R05586, EC 2.3.1.16). Catalysed by acetyl-CoA acyltransferase: PQV96_07015, PQV96_11875, PQV96_17000, PQV96_17545.
- Glutaryl-CoA => Crotonoyl-CoA. Glutaryl-CoA + Electron-transferring flavoprotein <=> Crotonoyl-CoA + Reduced electron-transferring flavoprotein + CO2 (R02488, EC 1.3.8.6). Catalysed by glutaryl-CoA dehydrogenase: PQV96_13220.
- Crotonoyl-CoA => (S)-3-Hydroxybutanoyl-CoA. (S)-3-Hydroxybutanoyl-CoA <=> Crotonoyl-CoA + H2O (R03026, EC 4.2.1.17). Catalysed by enoyl-CoA hydratase: PQV96_15260.
- (S)-3-Hydroxybutanoyl-CoA => Acetoacetyl-CoA. (S)-3-Hydroxybutanoyl-CoA + NADP+ <=> Acetoacetyl-CoA + NADPH + H+ (R01976, EC 1.1.1.157). Catalysed by 3-hydroxybutyryl-CoA dehydrogenase: PQV96_07010, PQV96_09630, PQV96_18110.
- Acetoacetyl-CoA => Acetyl-CoA. 2 Acetyl-CoA <=> CoA + Acetoacetyl-CoA (R00238, EC 2.3.1.16, 2.3.1.9). Catalysed by acetyl-CoA C-acetyltransferase: PQV96_11875, PQV96_17000, PQV96_03265, PQV96_09665, PQV96_11345, PQV96_20920; acetyl-CoA acyltransferase: PQV96_07015, PQV96_11875, PQV96_17000, PQV96_17545.
- 2-Hydroxy-2-hydropyrone-4,6-dicarboxylate => 2-Pyrone-4,6-dicarboxylate. 2-Hydroxy-2-hydropyrone-4,6-dicarboxylate + NAD+ <=> 2-Pyrone-4,6-dicarboxylate + NADH + H+ (R04278, EC 1.1.1.312). Catalysed by 2-hydroxy-4-carboxymuconate semialdehyde hemiacetal dehydrogenase: PQV96_01130.
- 2-Pyrone-4,6-dicarboxylate => (1E)-4-Oxobut-1-ene-1,2,4-tricarboxylate. 2-Pyrone-4,6-dicarboxylate + H2O <=> (1E)-4-Oxobut-1-ene-1,2,4-tricarboxylate (R04277, EC 3.1.1.57). Catalysed by 2-pyrone-4,6-dicarboxylate lactonase: PQV96_01115.
- (1E)-4-Oxobut-1-ene-1,2,4-tricarboxylate => 4-Carboxy-4-hydroxy-2-oxoadipate. 4-Carboxy-4-hydroxy-2-oxoadipate <=> (1E)-4-Oxobut-1-ene-1,2,4-tricarboxylate + H2O (R04478, EC 4.2.1.83). Catalysed by 4-oxalmesaconate hydratase: PQV96_01100.
- 4-Carboxy-4-hydroxy-2-oxoadipate <=> Oxaloacetate + Pyruvate (R00350, EC 4.1.3.17). Catalysed by 4-hydroxy-4-methyl-2-oxoglutarate aldolase: ligK.
- 2-Hydroxy-2-hydropyrone-4,6-dicarboxylate => 2-Pyrone-4,6-dicarboxylate. 2-Hydroxy-2-hydropyrone-4,6-dicarboxylate + NADP+ <=> 2-Pyrone-4,6-dicarboxylate + NADPH + H+ (R04279, EC 1.1.1.312). Catalysed by 2-hydroxy-4-carboxymuconate semialdehyde hemiacetal dehydrogenase: PQV96_01130.

## Other genes on the map
- PQV96_04285: 3-oxoacid CoA-transferase subunit
- PQV96_04290: 3-oxoacid CoA-transferase subunit

## Modules complete in this genome
- Benzene/toluene degradation, benzene => catechol / toluene => 3-methylcatechol (M00547)
